# Vitamin B6 metabolism - Tepidimonas taiwanensis
KEGG pathway ttw00750
Organism: Tepidimonas taiwanensis (Prokaryotes > Bacteria > Betaproteobacteria > Tepidimonas)
Genes are placed on KEGG's reference pathway by orthology. The organism may not use every step.
Class: Metabolism > Metabolism of cofactors and vitamins

[Pyridoxal phosphate biosynthesis, erythrose-4P => pyridoxal-P (module M00124, partly present)]
Step 1: D-Erythrose 4-phosphate <=> 4-Phospho-D-erythronate. Reaction R01825. No gene is listed for this step.
Step 2: 4-Phospho-D-erythronate <=> 2-Oxo-3-hydroxy-4-phosphobutanoate. Reaction R04210. No gene is listed for this step.
Step 3: 2-Oxo-3-hydroxy-4-phosphobutanoate <=> O-Phospho-4-hydroxy-L-threonine. O-Phospho-4-hydroxy-L-threonine + 2-Oxoglutarate <=> 2-Oxo-3-hydroxy-4-phosphobutanoate + L-Glutamate (R05085, EC 2.6.1.52). Catalysed by phosphoserine aminotransferase: serC (LCC91_02685).
Step 4: O-Phospho-4-hydroxy-L-threonine => 2-Amino-3-oxo-4-phosphonooxybutyrate. O-Phospho-4-hydroxy-L-threonine + NAD+ <=> 2-Amino-3-oxo-4-phosphonooxybutyrate + NADH + H+ (R05681, EC 1.1.1.262). Catalysed by 4-hydroxythreonine-4-phosphate dehydrogenase: pdxA (LCC91_10030).
Step 5: 2-Amino-3-oxo-4-phosphonooxybutyrate => 3-Amino-2-oxopropyl phosphate. 2-Amino-3-oxo-4-phosphonooxybutyrate <=> 3-Amino-2-oxopropyl phosphate + CO2 (R07406, EC 1.1.1.262). Catalysed by 4-hydroxythreonine-4-phosphate dehydrogenase: pdxA.
Step 6: 3-Amino-2-oxopropyl phosphate => Pyridoxine phosphate. 3-Amino-2-oxopropyl phosphate + 1-Deoxy-D-xylulose 5-phosphate <=> Pyridoxine phosphate + Orthophosphate + 2 H2O (R05838, EC 2.6.99.2). Catalysed by pyridoxine 5-phosphate synthase: LCC91_09770.
Step 7: Pyridoxine phosphate => Pyridoxal phosphate. Pyridoxine phosphate + Oxygen <=> Hydrogen peroxide + Pyridoxal phosphate (R00278, EC 1.4.3.5). Catalysed by pyridoxamine 5'-phosphate oxidase: pdxH (LCC91_09870).

[Further reactions]
O-Phospho-4-hydroxy-L-threonine => 4-Hydroxy-L-threonine. O-Phospho-4-hydroxy-L-threonine + H2O <=> 4-Hydroxy-L-threonine + Orthophosphate (R05086, EC 4.2.3.1). Catalysed by threonine synthase: thrC (LCC91_03845).
Pyridoxine <=> Pyridoxal. Pyridoxine + Oxygen <=> Pyridoxal + Hydrogen peroxide (R01711, EC 1.4.3.5). Catalysed by pyridoxamine 5'-phosphate oxidase: pdxH.
Pyridoxamine phosphate => Pyridoxal phosphate. Pyridoxamine phosphate + H2O + Oxygen <=> Pyridoxal phosphate + Ammonia + Hydrogen peroxide (R00277, EC 1.4.3.5). Catalysed by pyridoxamine 5'-phosphate oxidase: pdxH.
Pyridoxamine <=> Pyridoxal. Pyridoxamine + H2O + Oxygen <=> Pyridoxal + Ammonia + Hydrogen peroxide (R01710, EC 1.4.3.5). Catalysed by pyridoxamine 5'-phosphate oxidase: pdxH.
